Cyanoamino acid metabolism - Pseudomonas bijieensis
KEGG pathway pbz00460
Organism: Pseudomonas bijieensis (Prokaryotes > Bacteria > other Gammaproteobacteria > Pseudomonas)
The steps and any description are KEGG's general ones. This genome's genes are matched to them by orthology.
Class: Metabolism > Metabolism of other amino acids

[Reactions]
* alpha-Aminopropiononitrile => Alanine. alpha-Aminopropiononitrile + 2 H2O <=> Alanine + Ammonia (R03542, EC 3.5.5.1). Catalysed by nitrilase: GN234_04215.
* gamma-Amino-gamma-cyanobutanoate => Glutamate. gamma-Amino-gamma-cyanobutanoate + 2 H2O <=> Glutamate + Ammonia (R01887, EC 3.5.5.1). Catalysed by nitrilase: GN234_04215.
* L-Asparagine => L-Aspartate. L-Asparagine + H2O <=> L-Aspartate + Ammonia (R00485, EC 3.5.1.1). Catalysed by L-asparaginase: GN234_17665.
* 3-Cyano-L-alanine => gamma-Glutamyl-beta-cyanoalanine. 3-Cyano-L-alanine + L-Glutamate <=> gamma-Glutamyl-beta-cyanoalanine + H2O (R03970, EC 2.3.2.2). Catalysed by gamma-glutamyltranspeptidase / glutathione hydrolase: GN234_00690, GN234_07150, ggt (GN234_23080), ggt (GN234_29230).
* 3-Aminopropiononitrile => gamma-Glutamyl-beta-aminopropiononitrile. 3-Aminopropiononitrile + L-Glutamate <=> gamma-Glutamyl-beta-aminopropiononitrile + H2O (R03971, EC 2.3.2.2). Catalysed by gamma-glutamyltranspeptidase / glutathione hydrolase: GN234_00690, GN234_07150, ggt.
* Dhurrin => (S)-4-Hydroxymandelonitrile. Dhurrin + H2O <=> (S)-4-Hydroxymandelonitrile + beta-D-Glucose (R10035, EC 3.2.1.21). Catalysed by beta-glucosidase: bglX (GN234_11425).
* Glycine <=> L-Serine. 5,10-Methylenetetrahydrofolate + Glycine + H2O <=> Tetrahydrofolate + L-Serine (R00945, EC 2.1.2.1). Catalysed by glycine hydroxymethyltransferase: GN234_20715, GN234_22495, GN234_23545.
* Glycine => Hydrogen cyanide. Glycine + 2 Acceptor <=> Hydrogen cyanide + CO2 + 2 Reduced acceptor (R05704, EC 1.4.99.5). Catalysed by hydrogen cyanide synthase HcnA: hcnA (GN234_05960); hydrogen cyanide synthase HcnB: hcnB (GN234_05955); hydrogen cyanide synthase HcnC: hcnC (GN234_05950).
* Prunasin => Mandelonitrile. Prunasin + H2O <=> Mandelonitrile + D-Glucose (R02558, EC 3.2.1.21). Catalysed by beta-glucosidase: bglX.
* Amygdalin => Prunasin. Prunasin + D-Glucose <=> Amygdalin + H2O (R02985, EC 3.2.1.21). Catalysed by beta-glucosidase: bglX.
* Lotaustralin => (2R)-2-Hydroxy-2-methylbutanenitrile. Lotaustralin + H2O <=> (2R)-2-Hydroxy-2-methylbutanenitrile + beta-D-Glucose (R10039, EC 3.2.1.21). Catalysed by beta-glucosidase: bglX.
* Linamarin => Acetone cyanohydrin. Linamarin + H2O <=> Acetone cyanohydrin + beta-D-Glucose (R10040, EC 3.2.1.21). Catalysed by beta-glucosidase: bglX.
